Aminoacyl-tRNA biosynthesis - Saccharopolyspora sp. ASAGF58
KEGG pathway sacg00970
Organism: Saccharopolyspora sp. ASAGF58 (Prokaryotes > Bacteria > Actinomycetota > Saccharopolyspora)
Genes are placed on KEGG's reference pathway by orthology. The organism may not use every step.
Class: Genetic Information Processing > Translation

## Reactions
* L-Tyrosine => L-Tyrosyl-tRNA(Tyr). ATP + L-Tyrosine + tRNA(Tyr) <=> AMP + Diphosphate + L-Tyrosyl-tRNA(Tyr) (R02918, EC 6.1.1.1). Catalysed by tyrosyl-tRNA synthetase: FDZ84_01355.
* L-Alanine => L-Alanyl-tRNA. ATP + L-Alanine + tRNA(Ala) <=> AMP + Diphosphate + L-Alanyl-tRNA (R03038, EC 6.1.1.7). Catalysed by alanyl-tRNA synthetase: alaS (FDZ84_02860).
* L-Arginine => L-Arginyl-tRNA(Arg). ATP + L-Arginine + tRNA(Arg) <=> AMP + Diphosphate + L-Arginyl-tRNA(Arg) (R03646, EC 6.1.1.19). Catalysed by arginyl-tRNA synthetase: FDZ84_06425.
* L-Asparaginyl-tRNA(Asn) => L-Aspartyl-tRNA(Asn). L-Asparaginyl-tRNA(Asn) + L-Glutamate + Orthophosphate + ADP <=> L-Aspartyl-tRNA(Asn) + L-Glutamine + ATP + H2O (R04212, EC 6.3.5.6). Catalysed by aspartyl-tRNA(Asn)/glutamyl-tRNA(Gln) amidotransferase subunit A: gatA (FDZ84_05845), FDZ84_32025, gatA (FDZ84_33885), gatA (FDZ84_33890); aspartyl-tRNA(Asn)/glutamyl-tRNA(Gln) amidotransferase subunit B: gatB (FDZ84_05835); aspartyl-tRNA(Asn)/glutamyl-tRNA(Gln) amidotransferase subunit C: gatC (FDZ84_05850).
* L-Cysteine => L-Cysteinyl-tRNA(Cys). ATP + L-Cysteine + tRNA(Cys) <=> AMP + Diphosphate + L-Cysteinyl-tRNA(Cys) (R03650, EC 6.1.1.16). Catalysed by cysteinyl-tRNA synthetase: FDZ84_14005.
* Glutaminyl-tRNA => L-Glutamyl-tRNA(Gln). Glutaminyl-tRNA + L-Glutamate + Orthophosphate + ADP <=> L-Glutamyl-tRNA(Gln) + L-Glutamine + ATP + H2O (R03905, EC 6.3.5.7). Catalysed by aspartyl-tRNA(Asn)/glutamyl-tRNA(Gln) amidotransferase subunit A: gatA, FDZ84_32025; aspartyl-tRNA(Asn)/glutamyl-tRNA(Gln) amidotransferase subunit B: gatB; aspartyl-tRNA(Asn)/glutamyl-tRNA(Gln) amidotransferase subunit C: gatC.
* Glycine => Glycyl-tRNA(Gly). ATP + Glycine + tRNA(Gly) <=> AMP + Diphosphate + Glycyl-tRNA(Gly) (R03654, EC 6.1.1.14). Catalysed by glycyl-tRNA synthetase: FDZ84_19435.
* L-Histidine => L-Histidyl-tRNA(His). ATP + L-Histidine + tRNA(His) <=> AMP + Diphosphate + L-Histidyl-tRNA(His) (R03655, EC 6.1.1.21). Catalysed by histidyl-tRNA synthetase: FDZ84_02955.
* L-Isoleucine => L-Isoleucyl-tRNA(Ile). ATP + L-Isoleucine + tRNA(Ile) <=> AMP + Diphosphate + L-Isoleucyl-tRNA(Ile) (R03656, EC 6.1.1.5). Catalysed by isoleucyl-tRNA synthetase: FDZ84_04150, FDZ84_17825.
* L-Leucine => L-Leucyl-tRNA. ATP + L-Leucine + tRNA(Leu) <=> AMP + Diphosphate + L-Leucyl-tRNA (R03657, EC 6.1.1.4). Catalysed by leucyl-tRNA synthetase: FDZ84_11780.
* L-Lysine => L-Lysyl-tRNA. ATP + L-Lysine + tRNA(Lys) <=> AMP + Diphosphate + L-Lysyl-tRNA (R03658, EC 6.1.1.6). Catalysed by lysyl-tRNA synthetase, class II: lysX (FDZ84_00925), lysX (FDZ84_13145), lysS (FDZ84_13885).
* L-Methionine => L-Methionyl-tRNA. ATP + L-Methionine + tRNA(Met) <=> AMP + Diphosphate + L-Methionyl-tRNA (R03659, EC 6.1.1.10). Catalysed by methionyl-tRNA synthetase: FDZ84_15585.
* L-Methionyl-tRNA + 10-Formyltetrahydrofolate <=> Tetrahydrofolate + N-Formylmethionyl-tRNA (R03940, EC 2.1.2.9). Catalysed by methionyl-tRNA formyltransferase: FDZ84_02530.
* L-Phenylalanine => L-Phenylalanyl-tRNA(Phe). ATP + L-Phenylalanine + tRNA(Phe) <=> AMP + Diphosphate + L-Phenylalanyl-tRNA(Phe) (R03660, EC 6.1.1.20). Catalysed by phenylalanyl-tRNA synthetase alpha chain: pheS (FDZ84_01460); phenylalanyl-tRNA synthetase beta chain: FDZ84_01455.
* L-Proline => L-Prolyl-tRNA(Pro). ATP + L-Proline + tRNA(Pro) <=> AMP + Diphosphate + L-Prolyl-tRNA(Pro) (R03661, EC 6.1.1.15). Catalysed by prolyl-tRNA synthetase: FDZ84_04680.
* L-Serine => L-Seryl-tRNA(Ser). ATP + L-Serine + tRNA(Ser) <=> AMP + Diphosphate + L-Seryl-tRNA(Ser) (R03662, EC 6.1.1.11). Catalysed by seryl-tRNA synthetase: serS (FDZ84_12595).
* L-Threonine => L-Threonyl-tRNA(Thr). ATP + L-Threonine + tRNA(Thr) <=> AMP + Diphosphate + L-Threonyl-tRNA(Thr) (R03663, EC 6.1.1.3). Catalysed by threonyl-tRNA synthetase: FDZ84_03070.
* L-Tryptophan => L-Tryptophanyl-tRNA(Trp). ATP + L-Tryptophan + tRNA(Trp) <=> AMP + Diphosphate + L-Tryptophanyl-tRNA(Trp) (R03664, EC 6.1.1.2). Catalysed by tryptophanyl-tRNA synthetase: trpS (FDZ84_07930), trpS (FDZ84_16730), trpS (FDZ84_31405).
* L-Valine => L-Valyl-tRNA(Val). ATP + L-Valine + tRNA(Val) <=> AMP + Diphosphate + L-Valyl-tRNA(Val) (R03665, EC 6.1.1.9). Catalysed by valyl-tRNA synthetase: FDZ84_18735.
* L-Aspartate => L-Aspartyl-tRNA(Asp). tRNA(Asp) + L-Aspartate + ATP <=> L-Aspartyl-tRNA(Asp) + Diphosphate + AMP (R05577, EC 6.1.1.12). Catalysed by aspartyl-tRNA synthetase: aspS (FDZ84_02915).
* L-Glutamate => L-Glutamyl-tRNA(Glu). tRNA(Glu) + L-Glutamate + ATP <=> L-Glutamyl-tRNA(Glu) + Diphosphate + AMP (R05578, EC 6.1.1.17). Catalysed by glutamyl-tRNA synthetase: FDZ84_05760.
* L-Serine => L-Seryl-tRNA(Sec). ATP + L-Serine + tRNA(Sec) <=> AMP + Diphosphate + L-Seryl-tRNA(Sec) (R08218, EC 6.1.1.11). Catalysed by seryl-tRNA synthetase: serS.
* L-Seryl-tRNA(Sec) => L-Selenocysteinyl-tRNA(Sec). L-Seryl-tRNA(Sec) + Selenophosphoric acid <=> L-Selenocysteinyl-tRNA(Sec) + Orthophosphate (R08219, EC 2.9.1.1). Catalysed by L-seryl-tRNA(Ser) seleniumtransferase: FDZ84_30880.

## Other genes on the map
* FDZ84_11960: tRNA-Ala [K14218]
* FDZ84_15525: tRNA-Ala [K14218]
* FDZ84_17335: tRNA-Ala [K14218]
* FDZ84_06445: tRNA-Arg [K14219]
* FDZ84_12900: tRNA-Arg [K14219]
* FDZ84_15380: tRNA-Arg [K14219]
* FDZ84_18365: tRNA-Arg [K14219]
* FDZ84_19480: tRNA-Asn [K14220]
* FDZ84_09885: tRNA-Asp [K14221]
* FDZ84_03240: tRNA-Cys [K14222]
* FDZ84_05750: tRNA-Gln [K14223]
* FDZ84_15710: tRNA-Gln [K14223]
* FDZ84_05740: tRNA-Glu [K14224]
* FDZ84_05745: tRNA-Glu [K14224]
* FDZ84_09890: tRNA-Glu [K14224]
* FDZ84_03245: tRNA-Gly [K14225]
* FDZ84_10955: tRNA-Gly [K14225]
* FDZ84_12315: tRNA-Gly [K14225]
* FDZ84_18665: tRNA-Gly [K14225]
* FDZ84_18055: tRNA-His [K14226]
* FDZ84_11955: tRNA-Ile [K14227]
* FDZ84_12030: tRNA-Leu [K14228]
* FDZ84_16025: tRNA-Leu [K14228]
* FDZ84_17870: tRNA-Leu [K14228]
* FDZ84_22410: tRNA-Leu [K14228]
* FDZ84_29990: tRNA-Leu [K14228]
* FDZ84_10120: tRNA-Lys [K14229]
* FDZ84_18045: tRNA-Lys [K14229]
* FDZ84_09150: tRNA-Met [K14230]
* FDZ84_17215: tRNA-Met [K14230]
* FDZ84_17220: tRNA-Met [K14230]
* FDZ84_19565: tRNA-Met [K14230]
* FDZ84_09880: tRNA-Phe [K14231]
* FDZ84_13415: tRNA-Pro [K14232]
* FDZ84_18670: tRNA-Pro [K14232]
* FDZ84_23095: tRNA-Pro [K14232]
* FDZ84_12815: tRNA-Ser [K14233]
* FDZ84_12895: tRNA-Ser [K14233]
* FDZ84_13070: tRNA-Ser [K14233]
* FDZ84_13090: tRNA-Ser [K14233]
* FDZ84_09155: tRNA-Thr [K14234]
* FDZ84_13730: tRNA-Thr [K14234]
* FDZ84_14135: tRNA-Thr [K14234]
* FDZ84_09125: tRNA-Trp [K14235]
* FDZ84_09190: tRNA-Tyr [K14236]
* FDZ84_03235: tRNA-Val [K14237]
* FDZ84_03260: tRNA-Val [K14237]
* FDZ84_03370: tRNA-Val [K14237]
* FDZ84_08050: tRNA-Val [K14237]
* FDZ84_19845: tRNA-Val [K14237]
* FDZ84_30540: tRNA-Sec [K14238]
